Organism: Camellia sinensis. Proteins placed by automatic annotation (unreviewed entries).

Other members. Genes: HYC85_012052 (A0A7J7HBD7)

Pathway: protein neddylation (protein modification) in Camellia sinensis.
